Organism: Providencia burhodogranariea DSM 19968. Proteins placed by automatic annotation (unreviewed entries).

Sub-pathway: acetyl-CoA from acetate
Step 1 of 2: acetate kinase (EC 2.7.2.1). Genes: ackA (OOA_03339, K8WTH8)
  acetate + ATP = acetyl phosphate + ADP [RHEA:11352]
Step 2 of 2: phosphate acetyltransferase (EC 2.3.1.8). Genes: OOA_03334 (K8X2H9)
  acetyl-CoA + phosphate = acetyl phosphate + CoA [RHEA:19521]

Pathway: acetyl-CoA biosynthesis (metabolic intermediate biosynthesis) in Providencia burhodogranariea DSM 19968.
